A KEGG organism pathway
Organism: Dietzia lutea (Prokaryotes > Bacteria > Actinomycetota > Dietzia)
Derived from the reference map by orthology, which does not show that the pathway is active here.

Reactions
- D-Glucose 1-phosphate => dTDP-glucose. dTTP + D-Glucose 1-phosphate <=> Diphosphate + dTDP-glucose (R02328, EC 2.7.7.24). Catalysed by glucose-1-phosphate thymidylyltransferase: A6035_12225.
- dTDP-glucose => dTDP-4-oxo-6-deoxy-D-glucose. dTDP-glucose <=> dTDP-4-oxo-6-deoxy-D-glucose + H2O (R06513, EC 4.2.1.46). Catalysed by dTDP-glucose 4,6-dehydratase: A6035_11570, A6035_12230.

This pathway is Acarbose and validamycin biosynthesis - Dietzia lutea.
KEGG pathway dlu00525
Class: Metabolism > Biosynthesis of other secondary metabolites
